# Photosynthesis > photophosphorylation > photosystem II > photosynthetic acclimation > non-photochemical quenching (NPQ) > qE/qZ-type quenching > regulatory protein (DLDG1)

Organism: Aegilops tauschii
Source: MapMan bin assignment (PLAZA 5.0)

Genes assigned to this bin (1):
- AET7Gv20698300

Identifier: 1.1.1.5.3.1.5
Parent bin: Photosynthesis > photophosphorylation > photosystem II > photosynthetic acclimation > non-photochemical quenching (NPQ) > qE/qZ-type quenching
